One subsystem of EMBL GEMs Spiroplasma taiwanense CT 1, a genome-scale metabolic model of Spiroplasma taiwanense CT 1: 7 reactions and 1 gene.
The model file names no subsystems; reactions are grouped by the subsystem or pathway that their identifiers have in BiGG, VMH, KEGG or MetaCyc, so a group may be only a fragment of its pathway.

1. Acetyl-CoA carboxylase, EC 6.4.1.2
   Acetyl-CoA + ATP + Bicarbonate -> ADP + H+ + Malonyl-CoA + Phosphate  (cytosol)

2. Malonyl-CoA-ACP transacylase, EC 2.3.1.86
   Acyl carrier protein + Malonyl-CoA <-> CoA + Malonyl-[acyl-carrier protein]  (cytosol)

3. Beta-ketoacyl-ACP synthase (2), EC 2.3.1.180
   Acetyl-CoA + H+ + Malonyl-[acyl-carrier protein] -> Acetoacetyl-ACP + CO2 + CoA  (cytosol)

4. Acyl-CoA dehydrogenase (hexadecanoyl-CoA), EC 1.3.99.3
   FAD + Palmitoyl-CoA (n-C16:0CoA) <-> FADH2 + Trans-Hexadec-2-enoyl-CoA  (cytosol)

5. 3-cis-2-trans-enoyl-CoA isomerase, EC 5.3.3.8
   Hexadecenoyl-CoA (n-C16:1CoA) <-> Trans-Hexadec-2-enoyl-CoA  (cytosol)

6. CDP-Diacylglycerol pyrophostatase (Ecoli)
   H2O + 0.02 CDPdiacylglycerol (E coli) -> CMP + 2 H+ + 0.02 Phosphatidate (E.coli)  (cytosol)

7. CDP-Diacylglycerol synthetase (Ecoli)
   CTP + H+ + 0.02 Phosphatidate (E.coli) <-> Diphosphate + 0.02 CDPdiacylglycerol (E coli)  (cytosol)
   Genes: WP_020834566.1

Subsystem: Membrane Lipid Metabolism